L-methionine biosynthesis via de novo pathway in Enhygromyxa salina

Class: Amino-acid biosynthesis. Proteins placed by automatic annotation (unreviewed entries).

Sub-pathway: L-homoserine from L-aspartate
Step 1 of 3: aspartate kinase (EC 2.7.2.4). Genes: ectAsk (A0A109ZX67), ask (ENSA5_64290, A0A2S9XCC9), thrA (ENSA5_19450, A0A2S9YDB1), lysC (ENSA5_17050, A0A2S9YDZ4)
  L-aspartate + ATP = 4-phospho-L-aspartate + ADP [RHEA:23776]
Step 3 of 3: homoserine dehydrogenase (EC 1.1.1.3). Genes: hom (ENSA5_20430, A0A2S9YCW7)
  L-homoserine + NADP(+) = L-aspartate 4-semialdehyde + NADPH + H(+) [RHEA:15761]

Sub-pathway: L-methionine from L-homocysteine (MetH route)
Step 1 of 1: methionine synthase (EC 2.1.1.13). Genes: metH (ENSA5_25490, A0A2S9YAS3)
  (6S)-5-methyl-5,6,7,8-tetrahydrofolate + L-homocysteine = (6S)-5,6,7,8-tetrahydrofolate + L-methionine [RHEA:11172]
